EMBL GEMs Thermosyntropha lipolytica DSM 11003: genome-scale metabolic model of Thermosyntropha lipolytica DSM 11003
Built automatically with CarveMe from the RefSeq genome (Machado et al. 2018, PMID 30192979).

The model has 1175 reactions, 899 metabolites and 479 genes. Metabolites by compartment: cytosol 671, extracellular space 122, periplasm 106.
The model file names no subsystems; reactions are grouped by the subsystem or pathway that their identifiers have in BiGG, VMH, KEGG or MetaCyc, so a group may be only a fragment of its pathway.

Subsystems (reactions, genes):
- Exchange and demand reactions: 125, 0
- Cell Envelope Biosynthesis: 108, 32
- Cofactor and Prosthetic Group Biosynthesis: 103, 80
- Glycerophospholipid metabolism: 93, 11
- Nucleotide Salvage Pathway: 82, 39
- Transport, Outer Membrane Porin: 50, 1
- Membrane Lipid Metabolism: 49, 21
- Transport, Inner Membrane: 48, 18
- Transport: 45, 38
- Alternate Carbon Metabolism: 38, 35
- Arginine and proline metabolism: 29, 22
- Transport, extracellular: 29, 9
- Tyrosine, Tryptophan, and Phenylalanine Metabolism: 23, 27
- Inorganic Ion Transport and Metabolism: 23, 11
- Purine and Pyrimidine Biosynthesis: 20, 22
- Reactions with no subsystem: 17, 13
- Murein Recycling: 14, 7
- Valine, leucine, and isoleucine metabolism: 14, 12
- Cysteine Metabolism: 12, 9
- Glycolysis / Gluconeogenesis: 12, 12
- Threonine and Lysine Metabolism: 11, 11
- Folate Metabolism: 11, 7
- Murein Biosynthesis: 11, 4
- Vitamins and Cofactor Biosynthesis: 10, 7
- Transport, Outer Membrane: 9, 1
- Amino Acid Metabolism: 9, 6
- Aromatic Compound degradation: 9, 4
- Methionine Metabolism: 9, 7
- Histidine metabolism: 9, 10
- 4 hydroxyphenylacetate catabolism: 7, 1
- Glycine and Serine Metabolism: 7, 8
- Energy Metabolism: 7, 8
- Pentose phosphate pathway: 7, 6
- Pyruvate metabolism: 6, 8
- Amino acids and related molecules: 6, 4
- Citric Acid Cycle: 6, 7
- Lipids: 5, 3
- Central Metabolism: 5, 4
- Nucleotide Metabolism: 4, 3
- Purine metabolism: 4, 2
- Anaplerotic Reactions: 4, 5
- Fatty Acid Degradation: 3, 4
- Riboflavin metabolism: 3, 3
- Nucleotides and nucleic acids: 3, 5
- Lysine biosynthesis: 3, 1
- Alanine and Aspartate Metabolism: 3, 3
- Pyrimidine metabolism: 3, 3
- Folate biosynthesis: 3, 2
- Valine, leucine and isoleucine degradation: 3, 3
- Fatty acid activation: 3, 3
- Galactose metabolism: 3, 1
- Glyoxylate and dicarboxylate metabolism: 3, 2
- NAD Metabolism: 3, 2
- Fatty Acid Metabolism: 3, 0
- Butanoate metabolism: 2, 2
- Tryptophan metabolism: 2, 1
- Nitrogen metabolism: 2, 3
- Glycine, serine and threonine metabolism: 2, 1
- Fructose and mannose metabolism: 2, 2
- Glutamate metabolism: 2, 3
- Methylglyoxal Metabolism: 2, 1
- Glycine, serine, alanine, and threonine metabolism: 2, 2
- Biomass and maintenance functions: 2, 3
- Oxidative Phosphorylation: 2, 2
- Aminosugars metabolism: 1, 1
- Nucleotides: 1, 1
- Thiamine metabolism: 1, 1
- IMP Biosynthesis: 1, 0
- 1 2 Propanediol Catabolism: 1, 0
- Alternate Carbon and Nitrogen source, Amines and Polyamines Metabolism: 1, 1
- Other function: 1, 1
- Glycerolipid metabolism: 1, 1
- Methane metabolism: 1, 2
- Wood Ljungadhl Pathway: 1, 2
- Starch and sucrose metabolism: 1, 0
- Iron uptake and metabolism: 1, 0
- One carbon pool by folate: 1, 1
- DGLU transport: 1, 0
- Calvin cycle/Pentose phosphate pathway: 1, 0
- ICIT transport: 1, 0
- Photosynthesis: 1, 1
- Inositol phosphate metabolism: 1, 1
- Nitrite metabolism: 1, 1
- TCA cycle: 1, 2
- Pentose and glucuronate interconversions: 1, 0
- Alanine, aspartate and glutamate metabolism: 1, 1
- Cofactor and Prosthetic Group Metabolism: 1, 0
- ATP-driven transport: 1, 5
- Aminosugar metabolism: 1, 1
- UREA CYCLE: 1, 0

Biomass reaction Biomass reaction: 0.000215957 10-Formyltetrahydrofolate + 0.497466 L-Alanine + 0.000215957 S-Adenosyl-L-methionine + 0.286451 L-Arginine + 0.233442 L-Asparagine + 0.233442 L-Aspartate + 52.4155 ATP + 0.00504062 Calcium + 0.00504062 Chloride + 0.000557809 Coenzyme A + 9.68419e-05 Co2+ + 0.129292 CTP + 0.000686609 Cu2+ + 0.0886878 L-Cysteine + 0.0253397 DATP + 0.0261638 DCTP + 0.0261638 DGTP + 0.0253397 DTTP + 0.000215957 Flavin adenine dinucleotide oxidized + 0.00650293 Fe2+ + 0.00756142 Fe3+ + 0.254849 L-Glutamine + 0.254849 L-Glutamate + 0.59329 Glycine + 0.208303 GTP + 47.0666 H2O + 0.0917461 L-Histidine + 0.281354 L-Isoleucine + 0.189029 Potassium + 0.436303 L-Leucine + 0.332324 L-Lysine + 0.148832 L-Methionine + 0.00840103 Magnesium + 0.000215957 5,10-Methylenetetrahydrofolate + 0.000669178 Mn2+ + 9.68419e-05 Menaquinol 8 + 0.00177318 Nicotinamide adenine dinucleotide + 0.000432883 Nicotinamide adenine dinucleotide phosphate + 0.179414 L-Phenylalanine + 0.214074 L-Proline + 0.000215957 Pyridoxal 5'-phosphate + 0.000215957 Riboflavin + 0.208977 L-Serine + 0.004201 Sulfate + 0.000215957 5,6,7,8-Tetrahydrofolate + 0.000215957 Thiamine diphosphate + 0.245675 L-Threonine + 0.0550478 L-Tryptophan + 0.133541 L-Tyrosine + 0.0968419 Undecaprenyl-diphospho-N-acetylmuramoyl-(N-acetylglucosamine)-L-ala-D-glu-meso-2,6-diaminopimeloyl-D-ala-D-ala + 0.139553 UTP + 0.409798 L-Valine + 0.000330231 Zinc => 52.2462 ADP + 52.2462 H+ + 52.242 Phosphate + 0.749462 Diphosphate